AGORA2 Clostridium boliviensis ERR171272: Glycerophospholipid metabolism (part 1 of 2)
Organism: Clostridium boliviensis ERR171272
146 reactions and 21 genes.

1. 14-methyl-hexa-decanoyl-ACP[acyl-carrier-protein] transferase, EC 2.3.1.180
   14-methyl-hexa-decanoyl-ACP + CoA <-> acyl carrier protein + fa12coa,Anteiso-C17:0 CoA Anteisoheptadecanoyl-CoA  (cytosol)
   Genes: ERR171272.contigs.RAST.CDS.4999

2. 2-methylbutanoyl-CoA[acyl-carrier-protein] transferase, EC 2.3.1.180
   2-methylbutanoyl-CoA(4-) + acyl carrier protein <-> 2-methylbutanoyl-ACP,2-methylbutyryl-ACP + CoA  (cytosol)
   Genes: ERR171272.contigs.RAST.CDS.4999

3. 12-methyl-tetra-decanoyl-ACP[acyl-carrier-protein] transferase, EC 2.3.1.180
   12-methyl-tetra-decanoyl-ACP + CoA <-> acyl carrier protein + fa4coa,Anteiso-C15:0 CoA Anteisopentadecanoyl-CoA  (cytosol)
   Genes: ERR171272.contigs.RAST.CDS.4999

4. 2-methylpropionyl-CoA[acyl-carrier-protein] transferase, EC 2.3.1.180
   acyl carrier protein + isobutyryl-CoA(4-) <-> 2-methylpropionyl-ACP,isobutyryl-ACP + CoA  (cytosol)
   Genes: ERR171272.contigs.RAST.CDS.4999

5. 14-methyl-pentadecanoyl-ACP[acyl-carrier-protein] transferase, EC 2.3.1.180
   14-methyl-pentadecanoyl-ACP + CoA <-> acyl carrier protein + fa6coa,Iso-C16:0 CoA Isohexadecanoyl-CoA  (cytosol)
   Genes: ERR171272.contigs.RAST.CDS.4999

6. 15-methyl-hexa-decanoyl-ACP[acyl-carrier-protein] transferase, EC 2.3.1.180
   15-methyl-hexa-decanoyl-ACP + CoA <-> acyl carrier protein + fa11coa, Iso-C17:0 CoA Isoheptadecanoyl-CoA  (cytosol)
   Genes: ERR171272.contigs.RAST.CDS.4999

7. 13-methyl-tetra-decanoyl-ACP[acyl-carrier-protein] transferase, EC 2.3.1.180
   13-methyl-tetra-decanoyl-ACP + CoA <-> acyl carrier protein + fa3coa,Iso-C15:0 CoA Isopentadecanoyl-CoA  (cytosol)
   Genes: ERR171272.contigs.RAST.CDS.4999

8. 12-methyl-tridecanoyl-ACP[acyl-carrier-protein] transferase, EC 2.3.1.180
   12-methyl-tridecanoyl-ACP + CoA <-> acyl carrier protein + fa1coa,Iso-C14:0 CoA Isotetradecanoyl-CoA  (cytosol)
   Genes: ERR171272.contigs.RAST.CDS.4999

9. 3-methylbutanoyl-CoA[acyl-carrier-protein] transferase, EC 2.3.1.180
   acyl carrier protein + Isovaleryl-CoA <-> 3-methylbutanoyl-ACP,isovaleryl-ACP + CoA  (cytosol)
   Genes: ERR171272.contigs.RAST.CDS.4999

10. hexadecanoyl-ACP[acyl-carrier-protein] transferase, EC 2.3.1.180
   CoA + Palmitoyl-ACP (n-C16:0ACP) <-> acyl carrier protein + Palmitoyl-CoA (n-C16:0CoA)  (cytosol)
   Genes: ERR171272.contigs.RAST.CDS.4999

11. stearyl-ACP[acyl-carrier-protein] transferase, EC 2.3.1.180
   CoA + Octadecanoyl-ACP (n-C18:0ACP) <-> acyl carrier protein + Stearoyl-CoA (n-C18:0CoA)  (cytosol)
   Genes: ERR171272.contigs.RAST.CDS.4999

12. tetradecanoyl-ACP[acyl-carrier-protein] transferase, EC 2.3.1.180
   CoA + Myristoyl-ACP (n-C14:0ACP) <-> acyl carrier protein + Tetradecanoyl-CoA (n-C14:0CoA)  (cytosol)
   Genes: ERR171272.contigs.RAST.CDS.4999

13. myristoyl-1-acylglycerol-3-phosphate O-acyltransferase, EC 2.3.1.51
   1-tetradecanoyl-sn-glycerol 3-phosphate + Tetradecanoyl-CoA (n-C14:0CoA) -> CoA + 1,2-ditetradecanoyl-sn-glycerol 3-phosphate  (cytosol)
   Genes: ERR171272.contigs.RAST.CDS.2092 or ERR171272.contigs.RAST.CDS.641

14. CDP-diacylglycerol synthetase (n-C14:0), EC 2.7.7.41
   CTP + H+ + 1,2-ditetradecanoyl-sn-glycerol 3-phosphate -> CDP-1,2-ditetradecanoylglycerol + Diphosphate  (cytosol)
   Genes: ERR171272.contigs.RAST.CDS.1439

15. Phosphatidylglycerol synthase (n-C14:0), EC 2.7.8.5
   CDP-1,2-ditetradecanoylglycerol + Glycerol 3-phosphate -> CMP + H+ + Phosphatidylglycerophosphate (ditetradecanoyl, n-C14:0)  (cytosol)
   Genes: ERR171272.contigs.RAST.CDS.576

16. phosphatidylglycerol phosphate phosphatase (n-C14:0), EC 3.1.3.27
   H2O + Phosphatidylglycerophosphate (ditetradecanoyl, n-C14:0) -> Phosphatidylglycerol (ditetradecanoyl, n-C14:0) + phosphate  (cytosol)
   Genes: ERR171272.contigs.RAST.CDS.5958

17. myristoyl-cardiolipin synthase, EC 2.7.8.-
   2 Phosphatidylglycerol (ditetradecanoyl, n-C14:0) <-> cardiolipin (tetratetradecanoyl, n-C14:0) + Glycerol  (cytosol)
   Genes: ERR171272.contigs.RAST.CDS.639 or ERR171272.contigs.RAST.CDS.2686

18. palmitoyl-cardiolipin synthase, EC 2.7.8.-
   2 Phosphatidylglycerol (dihexadecanoyl, n-C16:0) <-> cardiolipin (tetrahexadecanoyl, n-C16:0) + Glycerol  (cytosol)
   Genes: ERR171272.contigs.RAST.CDS.2686 or ERR171272.contigs.RAST.CDS.639

19. stearoyl-cardiolipin synthase, EC 2.7.8.-
   2 Phosphatidylglycerol (dioctadecanoyl, n-C18:0) <-> cardiolipin (tetraoctadecanoyl, n-C18:0) + Glycerol  (cytosol)
   Genes: ERR171272.contigs.RAST.CDS.2686 or ERR171272.contigs.RAST.CDS.639

20. anteisopentadecanoyl-cardiolipin synthase, EC 2.7.8.-
   2 Phosphatidylglycerol (12-methyl-tetradecanoyl, anteiso-C15) <-> cardiolipin (12-methyl-tetradecanoyl, anteiso-C15) + Glycerol  (cytosol)
   Genes: ERR171272.contigs.RAST.CDS.2686 or ERR171272.contigs.RAST.CDS.639

21. anteisoheptadecanoyl-cardiolipin synthase, EC 2.7.8.-
   2 Phosphatidylglycerol (14-methyl-hexadecanoyl, anteiso-C17) <-> cardiolipin (14-methyl-hexadecanoyl, anteiso-C17) + Glycerol  (cytosol)
   Genes: ERR171272.contigs.RAST.CDS.639 or ERR171272.contigs.RAST.CDS.2686

22. isotetradecanoyl-cardiolipin synthase, EC 2.7.8.-
   2 Phosphatidylglycerol (12-methyltridecanoyl, iso-C14) <-> cardiolipin (12-methyl-tridecanoyl, iso-C14) + Glycerol  (cytosol)
   Genes: ERR171272.contigs.RAST.CDS.2686 or ERR171272.contigs.RAST.CDS.639

23. isopentadecanoyl-cardiolipin synthase, EC 2.7.8.-
   2 Phosphatidylglycerol (13-methyltetradecanoyl, iso-C15) <-> cardiolipin (13-methyl-tetradecanoyl, iso-C15) + Glycerol  (cytosol)
   Genes: ERR171272.contigs.RAST.CDS.2686 or ERR171272.contigs.RAST.CDS.639

24. isohexadecanoyl-cardiolipin synthase, EC 2.7.8.-
   2 Phosphatidylglycerol (14-methylpentadecanoyl, iso-C16) <-> cardiolipin (14-methyl-pentadecanoyl, iso-C16) + Glycerol  (cytosol)
   Genes: ERR171272.contigs.RAST.CDS.2686 or ERR171272.contigs.RAST.CDS.639

25. isoheptadecanoyl-cardiolipin synthase, EC 2.7.8.-
   2 Phosphatidylglycerol (15-methyl-hexadecanoyl, iso-C17) <-> cardiolipin (15-methyl-hexadecanoyl, iso-C17) + Glycerol  (cytosol)
   Genes: ERR171272.contigs.RAST.CDS.2686 or ERR171272.contigs.RAST.CDS.639

26. Glycerol dehydrogenase, EC 1.1.1.6
   Glycerol + NAD+ -> glycerone + H+ + NADH  (cytosol)
   Genes: ERR171272.contigs.RAST.CDS.116

27. Glycerol Kinase, EC 2.7.1.30
   ATP + Glycerol -> ADP + Glycerol 3-phosphate + H+  (cytosol)
   Genes: ERR171272.contigs.RAST.CDS.5063 or ERR171272.contigs.RAST.CDS.5715

28. glycerol-3-phosphate acyltransferase (C12:0), EC 2.3.1.15
   Dodecanoyl-ACP (n-C12:0ACP) + Glycerol 3-phosphate -> 1-acyl-sn-glycerol 3-phosphate(2-) + acyl carrier protein  (cytosol)
   Genes: ERR171272.contigs.RAST.CDS.1600 and ERR171272.contigs.RAST.CDS.5887

29. 1-tetradecanoyl-sn-glycerol 3-phosphate O-acyltransferase (n-C12:0), EC 2.3.1.51
   1-acyl-sn-glycerol 3-phosphate(2-) + Dodecanoyl-ACP (n-C12:0ACP) -> acyl carrier protein + 1,2-didodecanoyl-sn-glycerol 3-phosphate  (cytosol)
   Genes: ERR171272.contigs.RAST.CDS.2092 or ERR171272.contigs.RAST.CDS.641

30. CDP-diacylglycerol synthetase (n-C12:0), EC 2.7.7.41
   CTP + H+ + 1,2-didodecanoyl-sn-glycerol 3-phosphate -> CDP-1,2-didodecanoylglycerol + Diphosphate  (cytosol)
   Genes: ERR171272.contigs.RAST.CDS.1439

31. Phosphatidylglycerol synthase (n-C12:0), EC 2.7.8.5
   CDP-1,2-didodecanoylglycerol + Glycerol 3-phosphate -> CMP + H+ + Phosphatidylglycerophosphate (didodecanoyl, n-C12:0)  (cytosol)
   Genes: ERR171272.contigs.RAST.CDS.576

32. phosphatidylglycerol phosphate phosphatase (n-C14:0), EC 3.1.3.27
   H2O + Phosphatidylglycerophosphate (didodecanoyl, n-C12:0) -> Phosphatidylglycerol (didodecanoyl, n-C12:0) + phosphate  (cytosol)
   Genes: ERR171272.contigs.RAST.CDS.5958

33. Lysophospholipase L1 (2-acylglycerophosphotidate, n-C12:0), EC 3.1.1.5
   1-acyl-sn-glycerol 3-phosphate(2-) + H2O -> laurate + Glycerol 3-phosphate + H+  (cytosol)
   Genes: ERR171272.contigs.RAST.CDS.5647

34. glycerol-3-phosphate acyltransferase (C14:0), EC 2.3.1.15
   Glycerol 3-phosphate + Myristoyl-ACP (n-C14:0ACP) -> 1-tetradecanoyl-sn-glycerol 3-phosphate + acyl carrier protein  (cytosol)
   Genes: ERR171272.contigs.RAST.CDS.5887 and ERR171272.contigs.RAST.CDS.1600

35. 1-tetradecanoyl-sn-glycerol 3-phosphate O-acyltransferase (n-C14:0), EC 2.3.1.51
   1-tetradecanoyl-sn-glycerol 3-phosphate + Myristoyl-ACP (n-C14:0ACP) -> acyl carrier protein + 1,2-ditetradecanoyl-sn-glycerol 3-phosphate  (cytosol)
   Genes: ERR171272.contigs.RAST.CDS.641 or ERR171272.contigs.RAST.CDS.2092

36. Lysophospholipase L1 (2-acylglycerophosphotidate, n-C14:0), EC 3.1.1.5
   1-tetradecanoyl-sn-glycerol 3-phosphate + H2O -> Glycerol 3-phosphate + H+ + tetradecanoate (n-C14:0)  (cytosol)
   Genes: ERR171272.contigs.RAST.CDS.5647

37. glycerol-3-phosphate acyltransferase (C14:1), EC 2.3.1.15
   Glycerol 3-phosphate + cis-tetradec-7-enoyl-[acyl-carrier protein] (n-C14:1) -> 1-tetradec-7-enoyl-sn-glycerol 3-phosphate + acyl carrier protein  (cytosol)
   Genes: ERR171272.contigs.RAST.CDS.5887 and ERR171272.contigs.RAST.CDS.1600

38. 1-tetradec-7-enoyl-sn-glycerol 3-phosphate O-acyltransferase (n-C14:1), EC 2.3.1.51
   1-tetradec-7-enoyl-sn-glycerol 3-phosphate + cis-tetradec-7-enoyl-[acyl-carrier protein] (n-C14:1) -> acyl carrier protein + 1,2-ditetradec-7-enoyl-sn-glycerol 3-phosphate  (cytosol)
   Genes: ERR171272.contigs.RAST.CDS.641 or ERR171272.contigs.RAST.CDS.2092

39. CDP-diacylglycerol synthetase (n-C14:1), EC 2.7.7.41
   CTP + H+ + 1,2-ditetradec-7-enoyl-sn-glycerol 3-phosphate -> CDP-1,2-ditetradec-7-enoylglycerol + Diphosphate  (cytosol)
   Genes: ERR171272.contigs.RAST.CDS.1439

40. Phosphatidylglycerol synthase (n-C14:1), EC 2.7.8.5
   CDP-1,2-ditetradec-7-enoylglycerol + Glycerol 3-phosphate -> CMP + H+ + Phosphatidylglycerophosphate (ditetradec-7-enoyl, n-C14:1)  (cytosol)
   Genes: ERR171272.contigs.RAST.CDS.576

41. phosphatidylglycerol phosphate phosphatase (n-C14:1), EC 3.1.3.27
   H2O + Phosphatidylglycerophosphate (ditetradec-7-enoyl, n-C14:1) -> Phosphatidylglycerol (ditetradec-7-enoyl, n-C14:1) + phosphate  (cytosol)
   Genes: ERR171272.contigs.RAST.CDS.5958

42. Lysophospholipase L1 (2-acylglycerophosphotidate, n-C14:1), EC 3.1.1.5
   1-tetradec-7-enoyl-sn-glycerol 3-phosphate + H2O -> Glycerol 3-phosphate + H+ + tetradecenoate (n-C14:1)  (cytosol)
   Genes: ERR171272.contigs.RAST.CDS.5647

43. glycerol-3-phosphate acyltransferase (C16:0), EC 2.3.1.15
   Glycerol 3-phosphate + Palmitoyl-ACP (n-C16:0ACP) -> 1-hexadecanoyl-sn-glycerol 3-phosphate + acyl carrier protein  (cytosol)
   Genes: ERR171272.contigs.RAST.CDS.1600 and ERR171272.contigs.RAST.CDS.5887

44. palmitoyl-1-acylglycerol-3-phosphate O-acyltransferase, EC 2.3.1.51
   1-hexadecanoyl-sn-glycerol 3-phosphate + Palmitoyl-CoA (n-C16:0CoA) -> CoA + 1,2-dihexadecanoyl-sn-glycerol 3-phosphate  (cytosol)
   Genes: ERR171272.contigs.RAST.CDS.2092 or ERR171272.contigs.RAST.CDS.641

45. CDP-diacylglycerol synthetase (n-C16:0), EC 2.7.7.41
   CTP + H+ + 1,2-dihexadecanoyl-sn-glycerol 3-phosphate -> CDP-1,2-dihexadecanoylglycerol + Diphosphate  (cytosol)
   Genes: ERR171272.contigs.RAST.CDS.1439

46. Phosphatidylglycerol synthase (n-C16:0), EC 2.7.8.5
   CDP-1,2-dihexadecanoylglycerol + Glycerol 3-phosphate -> CMP + H+ + Phosphatidylglycerophosphate (dihexadecanoyl, n-C16:0)  (cytosol)
   Genes: ERR171272.contigs.RAST.CDS.576

47. phosphatidylglycerol phosphate phosphatase (n-C16:0), EC 3.1.3.27
   H2O + Phosphatidylglycerophosphate (dihexadecanoyl, n-C16:0) -> Phosphatidylglycerol (dihexadecanoyl, n-C16:0) + phosphate  (cytosol)
   Genes: ERR171272.contigs.RAST.CDS.5958

48. 1-hexadecanoyl-sn-glycerol 3-phosphate O-acyltransferase (n-C16:0), EC 2.3.1.51
   1-hexadecanoyl-sn-glycerol 3-phosphate + Palmitoyl-ACP (n-C16:0ACP) -> acyl carrier protein + 1,2-dihexadecanoyl-sn-glycerol 3-phosphate  (cytosol)
   Genes: ERR171272.contigs.RAST.CDS.2092 or ERR171272.contigs.RAST.CDS.641

49. Lysophospholipase L1 (2-acylglycerophosphotidate, n-C16:0), EC 3.1.1.5
   1-hexadecanoyl-sn-glycerol 3-phosphate + H2O -> Glycerol 3-phosphate + H+ + Hexadecanoate (n-C16:0)  (cytosol)
   Genes: ERR171272.contigs.RAST.CDS.5647

50. glycerol-3-phosphate acyltransferase (C16:1), EC 2.3.1.15
   Glycerol 3-phosphate + cis-hexadec-9-enoyl-[acyl-carrier protein] (n-C16:1) -> 1-hexadec-9-enoyl-sn-glycerol 3-phosphate + acyl carrier protein  (cytosol)
   Genes: ERR171272.contigs.RAST.CDS.1600 and ERR171272.contigs.RAST.CDS.5887

51. 1-hexadec-7-enoyl-sn-glycerol 3-phosphate O-acyltransferase (n-C16:1), EC 2.3.1.51
   1-hexadec-9-enoyl-sn-glycerol 3-phosphate + cis-hexadec-9-enoyl-[acyl-carrier protein] (n-C16:1) -> acyl carrier protein + 1,2-dihexadec-9-enoyl-sn-glycerol 3-phosphate  (cytosol)
   Genes: ERR171272.contigs.RAST.CDS.641 or ERR171272.contigs.RAST.CDS.2092

52. CDP-diacylglycerol synthetase (n-C16:1), EC 2.7.7.41
   CTP + H+ + 1,2-dihexadec-9-enoyl-sn-glycerol 3-phosphate -> CDP-1,2-dihexadec-9-enoylglycerol + Diphosphate  (cytosol)
   Genes: ERR171272.contigs.RAST.CDS.1439

53. Phosphatidylglycerol synthase (n-C16:1), EC 2.7.8.5
   CDP-1,2-dihexadec-9-enoylglycerol + Glycerol 3-phosphate -> CMP + H+ + Phosphatidylglycerophosphate (dihexadec-9-enoyl, n-C16:1)  (cytosol)
   Genes: ERR171272.contigs.RAST.CDS.576

54. phosphatidylglycerol phosphate phosphatase (n-C16:1), EC 3.1.3.27
   H2O + Phosphatidylglycerophosphate (dihexadec-9-enoyl, n-C16:1) -> Phosphatidylglycerol (dihexadec-9-enoyl, n-C16:1) + phosphate  (cytosol)
   Genes: ERR171272.contigs.RAST.CDS.5958

55. Lysophospholipase L1 (2-acylglycerophosphotidate, n-C16:1), EC 3.1.1.5
   1-hexadec-9-enoyl-sn-glycerol 3-phosphate + H2O -> Glycerol 3-phosphate + H+ + Hexadecenoate (n-C16:1)  (cytosol)
   Genes: ERR171272.contigs.RAST.CDS.5647

56. glycerol-3-phosphate acyltransferase (C18:0), EC 2.3.1.15
   Glycerol 3-phosphate + Octadecanoyl-ACP (n-C18:0ACP) -> 1-octadecanoyl-sn-glycerol 3-phosphate + acyl carrier protein  (cytosol)
   Genes: ERR171272.contigs.RAST.CDS.5887 and ERR171272.contigs.RAST.CDS.1600

57. stearoyl-1-acylglycerol-3-phosphate O-acyltransferase, EC 2.3.1.51
   1-octadecanoyl-sn-glycerol 3-phosphate + Stearoyl-CoA (n-C18:0CoA) -> CoA + 1,2-dioctadecanoyl-sn-glycerol 3-phosphate  (cytosol)
   Genes: ERR171272.contigs.RAST.CDS.641 or ERR171272.contigs.RAST.CDS.2092

58. CDP-diacylglycerol synthetase (n-C18:0), EC 2.7.7.41
   CTP + H+ + 1,2-dioctadecanoyl-sn-glycerol 3-phosphate -> CDP-1,2-dioctadecanoylglycerol + Diphosphate  (cytosol)
   Genes: ERR171272.contigs.RAST.CDS.1439

59. Phosphatidylglycerol synthase (n-C18:0), EC 2.7.8.5
   CDP-1,2-dioctadecanoylglycerol + Glycerol 3-phosphate -> CMP + H+ + Phosphatidylglycerophosphate (dioctadecanoyl, n-C18:0)  (cytosol)
   Genes: ERR171272.contigs.RAST.CDS.576

60. phosphatidylglycerol phosphate phosphatase (n-C18:0), EC 3.1.3.27
   H2O + Phosphatidylglycerophosphate (dioctadecanoyl, n-C18:0) -> Phosphatidylglycerol (dioctadecanoyl, n-C18:0) + phosphate  (cytosol)
   Genes: ERR171272.contigs.RAST.CDS.5958

61. Phosphatidylserine syntase (n-C18:0), EC 2.7.8.8
   CDP-1,2-dioctadecanoylglycerol + L-serine -> CMP + H+ + phosphatidylserine (dioctadecanoyl, n-C18:0)  (cytosol)

62. Phosphatidylserine decarboxylase (n-C18:0), EC 4.1.1.65
   H+ + phosphatidylserine (dioctadecanoyl, n-C18:0) -> CO2 + phosphatidylethanolamine (dioctadecanoyl, n-C18:0)  (cytosol)

63. 1-octadecanoyl-sn-glycerol 3-phosphate O-acyltransferase (n-C18:0), EC 2.3.1.51
   1-octadecanoyl-sn-glycerol 3-phosphate + Octadecanoyl-ACP (n-C18:0ACP) -> acyl carrier protein + 1,2-dioctadecanoyl-sn-glycerol 3-phosphate  (cytosol)
   Genes: ERR171272.contigs.RAST.CDS.2092 or ERR171272.contigs.RAST.CDS.641

64. Lysophospholipase L1 (2-acylglycerophosphotidate, n-C18:0), EC 3.1.1.5
   1-octadecanoyl-sn-glycerol 3-phosphate + H2O -> Glycerol 3-phosphate + H+ + octadecanoate (n-C18:0)  (cytosol)
   Genes: ERR171272.contigs.RAST.CDS.5647

65. glycerol-3-phosphate acyltransferase (C18:1), EC 2.3.1.15
   Glycerol 3-phosphate + cis-octadec-11-enoyl-[acyl-carrier protein] (n-C18:1) -> 1-octadec-11-enoyl-sn-glycerol 3-phosphate + acyl carrier protein  (cytosol)
   Genes: ERR171272.contigs.RAST.CDS.1600 and ERR171272.contigs.RAST.CDS.5887

66. 1-octadec-7-enoyl-sn-glycerol 3-phosphate O-acyltransferase (n-C18:1), EC 2.3.1.51
   1-octadec-11-enoyl-sn-glycerol 3-phosphate + cis-octadec-11-enoyl-[acyl-carrier protein] (n-C18:1) -> acyl carrier protein + 1,2-dioctadec-11-enoyl-sn-glycerol 3-phosphate  (cytosol)
   Genes: ERR171272.contigs.RAST.CDS.641 or ERR171272.contigs.RAST.CDS.2092

67. CDP-diacylglycerol synthetase (n-C18:1), EC 2.7.7.41
   CTP + H+ + 1,2-dioctadec-11-enoyl-sn-glycerol 3-phosphate -> CDP-1,2-dioctadec-11-enoylglycerol + Diphosphate  (cytosol)
   Genes: ERR171272.contigs.RAST.CDS.1439

68. Phosphatidylglycerol synthase (n-C18:1), EC 2.7.8.5
   CDP-1,2-dioctadec-11-enoylglycerol + Glycerol 3-phosphate -> CMP + H+ + Phosphatidylglycerophosphate (dioctadec-11-enoyl, n-C18:1)  (cytosol)
   Genes: ERR171272.contigs.RAST.CDS.576

69. phosphatidylglycerol phosphate phosphatase (n-C18:1), EC 3.1.3.27
   H2O + Phosphatidylglycerophosphate (dioctadec-11-enoyl, n-C18:1) -> Phosphatidylglycerol (dioctadec-11-enoyl, n-C18:1) + phosphate  (cytosol)
   Genes: ERR171272.contigs.RAST.CDS.5958

70. Lysophospholipase L1 (2-acylglycerophosphotidate, n-C18:1), EC 3.1.1.5
   1-octadec-11-enoyl-sn-glycerol 3-phosphate + H2O -> Glycerol 3-phosphate + H+ + octadecenoate (n-C18:1)  (cytosol)
   Genes: ERR171272.contigs.RAST.CDS.5647

71. anteisopentadecanoyl-glycerol-3-phosphate O-acyltransferase, EC 2.3.1.15
   fa4coa,Anteiso-C15:0 CoA Anteisopentadecanoyl-CoA + Glycerol 3-phosphate + H+ -> 1-anteisopentadecanoyl-sn-glycerol 3-phosphate (12-methyl-tetradecanoyl, anteiso-C15) + CoA  (cytosol)
   Genes: ERR171272.contigs.RAST.CDS.1600 and ERR171272.contigs.RAST.CDS.5887

72. anteisopentadecanoyl-1-acylglycerol-3-phosphate O-acyltransferase, EC 2.3.1.51
   1-anteisopentadecanoyl-sn-glycerol 3-phosphate (12-methyl-tetradecanoyl, anteiso-C15) + fa4coa,Anteiso-C15:0 CoA Anteisopentadecanoyl-CoA -> CoA + H+ + 1,2-dianteisopentadecanoyl-sn-glycerol 3-phosphate (12-methyl-tetradecanoyl, anteiso-C15)  (cytosol)
   Genes: ERR171272.contigs.RAST.CDS.641 or ERR171272.contigs.RAST.CDS.2092

73. anteisopentadecanoyl-phosphatidate cytidylyltransferase, EC 2.7.7.41
   CTP + H+ + 1,2-dianteisopentadecanoyl-sn-glycerol 3-phosphate (12-methyl-tetradecanoyl, anteiso-C15) -> CDP-1,2-dianteisopentadecanoylglycerol (12-methyl-tetradecanoyl, anteiso-C15) + Diphosphate  (cytosol)
   Genes: ERR171272.contigs.RAST.CDS.1439

74. anteisopentadecanoyl-CDPdiacylglycerolsn-glycerol-3-phosphate 3-phosphatidyltransferase, EC 2.7.8.5
   CDP-1,2-dianteisopentadecanoylglycerol (12-methyl-tetradecanoyl, anteiso-C15) + Glycerol 3-phosphate -> CMP + H+ + Phosphatidylglycerophosphate (12-methyl-tetradecanoyl, anteiso-C15)  (cytosol)
   Genes: ERR171272.contigs.RAST.CDS.576

75. anteisopentadecanoyl-Phosphatidylglycerophosphate phosphohydrolase, EC 3.1.3.27
   H2O + Phosphatidylglycerophosphate (12-methyl-tetradecanoyl, anteiso-C15) -> Phosphatidylglycerol (12-methyl-tetradecanoyl, anteiso-C15) + phosphate  (cytosol)
   Genes: ERR171272.contigs.RAST.CDS.5958

76. anteisoheptadecanoyl-glycerol-3-phosphate O-acyltransferase, EC 2.3.1.15
   fa12coa,Anteiso-C17:0 CoA Anteisoheptadecanoyl-CoA + Glycerol 3-phosphate -> 1-anteisoheptadecanoyl-sn-glycerol 3-phosphate (14-methyl-hexadecanoyl, anteiso-C17) + CoA  (cytosol)
   Genes: ERR171272.contigs.RAST.CDS.1600 and ERR171272.contigs.RAST.CDS.5887